Fatty acid metabolism in Cardinalis cardinalis

Class: Lipid metabolism. Proteins placed by automatic annotation (unreviewed entries).

Other members. Genes: Ube2v1 (CARCAR_R11322, A0A7K5MUK9)
